# Kif5c
Organism: Rattus norvegicus (translated from human by orthology)
Identifier: P56536
Protein name: Kinesin heavy chain isoform 5C

Regulation collected from pathway and interaction resources:
1. Grip1 activates Kif5c [SIGNOR; PMID 31757889]
2. Hap1 activates Kif5c [SIGNOR; PMID 31757889]
3. A0A0G2JSI8 regulates transcription of Kif5c [HTRIdb; PMID 20610535]
4. Binding partners, no direction known: Csnk2a1 [IntAct, Lit-BM-17, SPIKE; PMID 19011756]; Csnk2a2 [IntAct, Lit-BM-17, SPIKE; PMID 19011756]; Ywhag [HINT, HPRD, IntAct, SPIKE; PMID 17353931, 33961781, 35271311, 36931259, 15324660, 17145710]; Ywhaq [HINT, IntAct, SPIKE; PMID 17353931, 33961781, 17145710]